Organism: Lotus japonicus
Source: MapMan bin assignment (PLAZA 5.0)

Genes assigned to this bin (1):
- Lj3g0022605

MapMan bin: Protein biosynthesis > mRNA quality control > NGD No-Go Decay > Ribosome-associated Quality Control (RQC) complex > component RQC1
Identifier: 17.3.3.2.2
Parent bin: Protein biosynthesis > mRNA quality control > NGD No-Go Decay > Ribosome-associated Quality Control (RQC) complex
